One subsystem of EMBL GEMs Mucilaginibacter paludis DSM 18603, a genome-scale metabolic model of Mucilaginibacter paludis DSM 18603: 131 reactions and 20 genes.
The model file names no subsystems; reactions are grouped by the subsystem or pathway that their identifiers have in BiGG, VMH, KEGG or MetaCyc, so a group may be only a fragment of its pathway.

- 2-Acyl-sn-glycero-3-phosphoethanolamine (n-C16:0) + ATP + Hexadecanoate (n-C16:0) -> AMP + Phosphatidylethanolamine (dihexadecanoyl, n-C16:0) + Diphosphate in the cytosol. 2-acyl-glycerophospho-ethanolamine acyltransferase (n-C16:0) (EC 2.3.1.40), encoded by WP_008511889.1.
- Dodecanoyl-ACP (n-C12:0ACP) + H+ + Phosphate -> Acyl carrier protein + Dodecanoly-phosphate (n-C12:0) in the cytosol. Acyl-(acyl carrier protein):phosphate acyltransferase (C12:0), encoded by WP_008507001.1.
- Dodecanoly-phosphate (n-C12:0) + Glycerol 3-phosphate -> 1-dodecanoyl-sn-glycerol 3-phosphate + H+ + Phosphate in the cytosol. Acyl-phosphate:glycerol-3-phosphate acyltransferase (C12:0), encoded by WP_008511323.1.
- 1-dodecanoyl-sn-glycerol 3-phosphate + Dodecanoyl-ACP (n-C12:0ACP) -> Acyl carrier protein + 1,2-didodecanoyl-sn-glycerol 3-phosphate in the cytosol. 1-tetradecanoyl-sn-glycerol 3-phosphate O-acyltransferase (n-C12:0) (EC 2.3.1.51), encoded by WP_008510340.1 or WP_008510341.1.
- CTP + H+ + 1,2-didodecanoyl-sn-glycerol 3-phosphate -> CDP-1,2-didodecanoylglycerol + Diphosphate in the cytosol. CDP-diacylglycerol synthetase (n-C12:0) (EC 2.7.7.41), encoded by WP_008508140.1 or WP_040626253.1.
- CDP-1,2-didodecanoylglycerol + Glycerol 3-phosphate -> CMP + H+ + Phosphatidylglycerophosphate (didodecanoyl, n-C12:0) in the cytosol. Phosphatidylglycerol synthase (n-C12:0) (EC 2.7.8.5), no gene assigned.
- H2O + Phosphatidylglycerophosphate (didodecanoyl, n-C12:0) -> Phosphatidylglycerol (didodecanoyl, n-C12:0) + Phosphate in the cytosol. Phosphatidylglycerol phosphate phosphatase (n-C14:0) (EC 3.1.3.27), encoded by WP_008511672.1.
- CDP-1,2-didodecanoylglycerol + L-Serine -> CMP + H+ + Phosphatidylserine (didodecanoyl, n-C12:0) in the cytosol. Phosphatidylserine syntase (n-C12:0) (EC 2.7.8.8), encoded by WP_008504845.1.
- H+ + Phosphatidylserine (didodecanoyl, n-C12:0) -> CO2 + Phosphatidylethanolamine (didodecanoyl, n-C12:0) in the cytosol. Phosphatidylserine decarboxylase (n-C12:0) (EC 4.1.1.65), encoded by WP_008508139.1.
- H2O + 1,2-didodecanoyl-sn-glycerol 3-phosphate -> 1,2-Diacyl-sn-glycerol (didodecanoyl, n-C12:0) + Phosphate in the cytosol. Phosphatidate phosphatase (n-C12:0), no gene assigned.
- 1,2-Diacyl-sn-glycerol (didodecanoyl, n-C12:0) + ATP -> ADP + H+ + 1,2-didodecanoyl-sn-glycerol 3-phosphate in the cytosol. Diacylglycerol kinase (n-C12:0), encoded by WP_008509388.1.
- H+ + Myristoyl-ACP (n-C14:0ACP) + Phosphate -> Acyl carrier protein + Tetradecanoyl-phosphate (n-C14:0) in the cytosol. Acyl-(acyl carrier protein):phosphate acyltransferase (C14:0), encoded by WP_008507001.1.
- Glycerol 3-phosphate + Tetradecanoyl-phosphate (n-C14:0) -> 1-tetradecanoyl-sn-glycerol 3-phosphate + H+ + Phosphate in the cytosol. Acyl-phosphate:glycerol-3-phosphate acyltransferase (C14:0), encoded by WP_008511323.1.
- 1-tetradecanoyl-sn-glycerol 3-phosphate + Myristoyl-ACP (n-C14:0ACP) -> Acyl carrier protein + 1,2-ditetradecanoyl-sn-glycerol 3-phosphate in the cytosol. 1-tetradecanoyl-sn-glycerol 3-phosphate O-acyltransferase (n-C14:0) (EC 2.3.1.51), encoded by WP_008510340.1 or WP_008510341.1.
- CTP + H+ + 1,2-ditetradecanoyl-sn-glycerol 3-phosphate -> CDP-1,2-ditetradecanoylglycerol + Diphosphate in the cytosol. CDP-diacylglycerol synthetase (n-C14:0) (EC 2.7.7.41), encoded by WP_008508140.1 or WP_040626253.1.
- CDP-1,2-ditetradecanoylglycerol + Glycerol 3-phosphate -> CMP + H+ + Phosphatidylglycerophosphate (ditetradecanoyl, n-C14:0) in the cytosol. Phosphatidylglycerol synthase (n-C14:0), no gene assigned.
- H2O + Phosphatidylglycerophosphate (ditetradecanoyl, n-C14:0) -> Phosphatidylglycerol (ditetradecanoyl, n-C14:0) + Phosphate in the cytosol. Phosphatidylglycerol phosphate phosphatase (n-C14:0), encoded by WP_008511672.1.
- CDP-1,2-ditetradecanoylglycerol + L-Serine -> CMP + H+ + Phosphatidylserine (ditetradecanoyl, n-C14:0) in the cytosol. Phosphatidylserine syntase (n-C14:0), encoded by WP_008504845.1.
- H+ + Phosphatidylserine (ditetradecanoyl, n-C14:0) -> CO2 + Phosphatidylethanolamine (ditetradecanoyl, n-C14:0) in the cytosol. Phosphatidylserine decarboxylase (n-C14:0), encoded by WP_008508139.1.
- H2O + 1,2-ditetradecanoyl-sn-glycerol 3-phosphate -> 1,2-Diacyl-sn-glycerol (ditetradecanoyl, n-C14:0) + Phosphate in the cytosol. Phosphatidate phosphatase (n-C14:0), no gene assigned.
- 1,2-Diacyl-sn-glycerol (ditetradecanoyl, n-C14:0) + ATP -> ADP + H+ + 1,2-ditetradecanoyl-sn-glycerol 3-phosphate in the cytosol. Diacylglycerol kinase (n-C14:0), encoded by WP_008509388.1.
- H+ + Phosphate + Cis-tetradec-7-enoyl-[acyl-carrier protein] (n-C14:1) -> Acyl carrier protein + Tetradecanoyl-phosphate (n-C14:1) in the cytosol. Acyl-(acyl carrier protein):phosphate acyltransferase (C14:1), encoded by WP_008507001.1.
- Glycerol 3-phosphate + Tetradecanoyl-phosphate (n-C14:1) -> 1-tetradec-7-enoyl-sn-glycerol 3-phosphate + H+ + Phosphate in the cytosol. Acyl-phosphate:glycerol-3-phosphate acyltransferase (C14:1), encoded by WP_008511323.1.
- 1-tetradec-7-enoyl-sn-glycerol 3-phosphate + Cis-tetradec-7-enoyl-[acyl-carrier protein] (n-C14:1) -> Acyl carrier protein + 1,2-ditetradec-7-enoyl-sn-glycerol 3-phosphate in the cytosol. 1-tetradec-7-enoyl-sn-glycerol 3-phosphate O-acyltransferase (n-C14:1) (EC 2.3.1.51), encoded by WP_008510341.1.
- CTP + H+ + 1,2-ditetradec-7-enoyl-sn-glycerol 3-phosphate -> CDP-1,2-ditetradec-7-enoylglycerol + Diphosphate in the cytosol. CDP-diacylglycerol synthetase (n-C14:1) (EC 2.7.7.41), encoded by WP_008508140.1.
- CDP-1,2-ditetradec-7-enoylglycerol + Glycerol 3-phosphate -> CMP + H+ + Phosphatidylglycerophosphate (ditetradec-7-enoyl, n-C14:1) in the cytosol. Phosphatidylglycerol synthase (n-C14:1), no gene assigned.
- H2O + Phosphatidylglycerophosphate (ditetradec-7-enoyl, n-C14:1) -> Phosphatidylglycerol (ditetradec-7-enoyl, n-C14:1) + Phosphate in the cytosol. Phosphatidylglycerol phosphate phosphatase (n-C14:1), encoded by WP_008511672.1.
- CDP-1,2-ditetradec-7-enoylglycerol + L-Serine -> CMP + H+ + Phosphatidylserine (ditetradec-7-enoyl, n-C14:1) in the cytosol. Phosphatidylserine syntase (n-C14:1), no gene assigned.
- H+ + Phosphatidylserine (ditetradec-7-enoyl, n-C14:1) -> CO2 + Phosphatidylethanolamine (ditetradec-7-enoyl, n-C14:1) in the cytosol. Phosphatidylserine decarboxylase (n-C14:1), encoded by WP_008508139.1.
- H2O + 1,2-ditetradec-7-enoyl-sn-glycerol 3-phosphate -> 1,2-Diacyl-sn-glycerol (ditetradec-7-enoyl, n-C14:1) + Phosphate in the cytosol. Phosphatidate phosphatase (n-C14:1), no gene assigned.
- 1,2-Diacyl-sn-glycerol (ditetradec-7-enoyl, n-C14:1) + ATP -> ADP + H+ + 1,2-ditetradec-7-enoyl-sn-glycerol 3-phosphate in the cytosol. Diacylglycerol kinase (n-C14:1), encoded by WP_008509388.1.
- H+ + Palmitoyl-ACP (n-C16:0ACP) + Phosphate -> Acyl carrier protein + Hexadecanoyl-phosphate (n-C16:0) in the cytosol. Acyl-(acyl carrier protein):phosphate acyltransferase (C16:0), encoded by WP_008507001.1.
- Glycerol 3-phosphate + Hexadecanoyl-phosphate (n-C16:0) -> 1-hexadecanoyl-sn-glycerol 3-phosphate + H+ + Phosphate in the cytosol. Acyl-phosphate:glycerol-3-phosphate acyltransferase (C16:0), encoded by WP_008511323.1.
- 1-hexadecanoyl-sn-glycerol 3-phosphate + Palmitoyl-ACP (n-C16:0ACP) -> Acyl carrier protein + 1,2-dihexadecanoyl-sn-glycerol 3-phosphate in the cytosol. 1-hexadecanoyl-sn-glycerol 3-phosphate O-acyltransferase (n-C16:0) (EC 2.3.1.51), encoded by WP_008507617.1 or WP_008510340.1 or WP_008510341.1.
- CTP + H+ + 1,2-dihexadecanoyl-sn-glycerol 3-phosphate -> CDP-1,2-dihexadecanoylglycerol + Diphosphate in the cytosol. CDP-diacylglycerol synthetase (n-C16:0) (EC 2.7.7.41), encoded by WP_008508140.1 or WP_040626253.1.
- CDP-1,2-dihexadecanoylglycerol + Myo-Inositol -> CMP + H+ + Phosphatidyl 1D myo inositol in the cytosol. CDPPT160, encoded by WP_008511835.1.
- CDP-1,2-dihexadecanoylglycerol + Glycerol 3-phosphate -> CMP + H+ + Phosphatidylglycerophosphate (dihexadecanoyl, n-C16:0) in the cytosol. Phosphatidylglycerol synthase (n-C16:0) (EC 2.7.8.5), no gene assigned.
- H2O + Phosphatidylglycerophosphate (dihexadecanoyl, n-C16:0) -> Phosphatidylglycerol (dihexadecanoyl, n-C16:0) + Phosphate in the cytosol. Phosphatidylglycerol phosphate phosphatase (n-C16:0) (EC 3.1.3.27), encoded by WP_008511672.1.
- CDP-1,2-dihexadecanoylglycerol + L-Serine -> CMP + H+ + Phosphatidylserine (dihexadecanoyl, n-C16:0) in the cytosol. Phosphatidylserine syntase (n-C16:0) (EC 2.7.8.8), encoded by WP_008504845.1.
- H+ + Phosphatidylserine (dihexadecanoyl, n-C16:0) -> CO2 + Phosphatidylethanolamine (dihexadecanoyl, n-C16:0) in the cytosol. Phosphatidylserine decarboxylase (n-C16:0) (EC 4.1.1.65), encoded by WP_008508139.1.
- H2O + 1,2-dihexadecanoyl-sn-glycerol 3-phosphate -> 1,2-Diacyl-sn-glycerol (dihexadecanoyl, n-C16:0) + Phosphate in the cytosol. Phosphatidate phosphatase (n-C16:0) (EC 3.1.3.4), encoded by WP_008509996.1.
- 1,2-Diacyl-sn-glycerol (dihexadecanoyl, n-C16:0) + ATP -> ADP + H+ + 1,2-dihexadecanoyl-sn-glycerol 3-phosphate in the cytosol. Diacylglycerol kinase (n-C16:0) (EC 2.7.1.107), encoded by WP_008509388.1.
- H+ + Cis-hexadec-9-enoyl-[acyl-carrier protein] (n-C16:1) + Phosphate -> Acyl carrier protein + Hexadecanoyl-phosphate (n-C16:1) in the cytosol. Acyl-(acyl carrier protein):phosphate acyltransferase (C16:1), encoded by WP_008507001.1.
- Glycerol 3-phosphate + Hexadecanoyl-phosphate (n-C16:1) -> 1-hexadec-9-enoyl-sn-glycerol 3-phosphate + H+ + Phosphate in the cytosol. Acyl-phosphate:glycerol-3-phosphate acyltransferase (C16:1), encoded by WP_008511323.1.
- 1-hexadec-9-enoyl-sn-glycerol 3-phosphate + Cis-hexadec-9-enoyl-[acyl-carrier protein] (n-C16:1) -> Acyl carrier protein + 1,2-dihexadec-9-enoyl-sn-glycerol 3-phosphate in the cytosol. 1-hexadec-7-enoyl-sn-glycerol 3-phosphate O-acyltransferase (n-C16:1) (EC 2.3.1.51), encoded by WP_008510340.1 or WP_008510341.1.
- CTP + H+ + 1,2-dihexadec-9-enoyl-sn-glycerol 3-phosphate -> CDP-1,2-dihexadec-9-enoylglycerol + Diphosphate in the cytosol. CDP-diacylglycerol synthetase (n-C16:1) (EC 2.7.7.41), encoded by WP_008508140.1 or WP_040626253.1.
- CDP-1,2-dihexadec-9-enoylglycerol + Glycerol 3-phosphate -> CMP + H+ + Phosphatidylglycerophosphate (dihexadec-9-enoyl, n-C16:1) in the cytosol. Phosphatidylglycerol synthase (n-C16:1) (EC 2.7.8.5), no gene assigned.
- H2O + Phosphatidylglycerophosphate (dihexadec-9-enoyl, n-C16:1) -> Phosphatidylglycerol (dihexadec-9-enoyl, n-C16:1) + Phosphate in the cytosol. Phosphatidylglycerol phosphate phosphatase (n-C16:1) (EC 3.1.3.27), encoded by WP_008511672.1.
- CDP-1,2-dihexadec-9-enoylglycerol + L-Serine -> CMP + H+ + Phosphatidylserine (dihexadec-9-enoyl, n-C16:1) in the cytosol. Phosphatidylserine syntase (n-C16:1) (EC 2.7.8.8), encoded by WP_008504845.1.
- H+ + Phosphatidylserine (dihexadec-9-enoyl, n-C16:1) -> CO2 + Phosphatidylethanolamine (dihexadec-9enoyl, n-C16:1) in the cytosol. Phosphatidylserine decarboxylase (n-C16:1) (EC 4.1.1.65), encoded by WP_008508139.1.
- H+ + Octadecanoyl-ACP (n-C18:0ACP) + Phosphate -> Acyl carrier protein + Octadecanoyl-phosphate (n-C18:0) in the cytosol. Acyl-(acyl carrier protein):phosphate acyltransferase (C18:0), encoded by WP_008507001.1.
- Glycerol 3-phosphate + Octadecanoyl-phosphate (n-C18:0) -> 1-octadecanoyl-sn-glycerol 3-phosphate + H+ + Phosphate in the cytosol. Acyl-phosphate:glycerol-3-phosphate acyltransferase (C18:0), encoded by WP_008511323.1.
- 1-octadecanoyl-sn-glycerol 3-phosphate + Octadecanoyl-ACP (n-C18:0ACP) -> Acyl carrier protein + 1,2-dioctadecanoyl-sn-glycerol 3-phosphate in the cytosol. 1-octadecanoyl-sn-glycerol 3-phosphate O-acyltransferase (n-C18:0) (EC 2.3.1.51), encoded by WP_008510340.1 or WP_008510341.1.
- CTP + H+ + 1,2-dioctadecanoyl-sn-glycerol 3-phosphate -> CDP-1,2-dioctadecanoylglycerol + Diphosphate in the cytosol. CDP-diacylglycerol synthetase (n-C18:0) (EC 2.7.7.41), encoded by WP_008508140.1 or WP_040626253.1.
- CDP-1,2-dioctadecanoylglycerol + Glycerol 3-phosphate -> CMP + H+ + Phosphatidylglycerophosphate (dioctadecanoyl, n-C18:0) in the cytosol. Phosphatidylglycerol synthase (n-C18:0) (EC 2.7.8.5), no gene assigned.
- H2O + Phosphatidylglycerophosphate (dioctadecanoyl, n-C18:0) -> Phosphatidylglycerol (dioctadecanoyl, n-C18:0) + Phosphate in the cytosol. Phosphatidylglycerol phosphate phosphatase (n-C18:0) (EC 3.1.3.27), encoded by WP_008511672.1.
- CDP-1,2-dioctadecanoylglycerol + L-Serine -> CMP + H+ + Phosphatidylserine (dioctadecanoyl, n-C18:0) in the cytosol. Phosphatidylserine syntase (n-C18:0) (EC 2.7.8.8), encoded by WP_008504845.1.
- H+ + Phosphatidylserine (dioctadecanoyl, n-C18:0) -> CO2 + Phosphatidylethanolamine (dioctadecanoyl, n-C18:0) in the cytosol. Phosphatidylserine decarboxylase (n-C18:0) (EC 4.1.1.65), encoded by WP_008508139.1.
- H2O + 1,2-dioctadecanoyl-sn-glycerol 3-phosphate -> 1,2-Diacyl-sn-glycerol (dioctadecanoyl, n-C18:0) + Phosphate in the cytosol. Phosphatidate phosphatase (n-C18:0), no gene assigned.
- 1,2-Diacyl-sn-glycerol (dioctadecanoyl, n-C18:0) + ATP -> ADP + H+ + 1,2-dioctadecanoyl-sn-glycerol 3-phosphate in the cytosol. Diacylglycerol kinase (n-C18:0), encoded by WP_008509388.1.
- H+ + Cis-octadec-11-enoyl-[acyl-carrier protein] (n-C18:1) + Phosphate -> Acyl carrier protein + Octadecanoyl-phosphate (n-C18:1) in the cytosol. Acyl-(acyl carrier protein):phosphate acyltransferase (C18:1), encoded by WP_008507001.1.
- Glycerol 3-phosphate + Octadecanoyl-phosphate (n-C18:1) -> 1-octadec-11-enoyl-sn-glycerol 3-phosphate + H+ + Phosphate in the cytosol. Acyl-phosphate:glycerol-3-phosphate acyltransferase (C18:1), encoded by WP_008511323.1.
- 1-octadec-11-enoyl-sn-glycerol 3-phosphate + Cis-octadec-11-enoyl-[acyl-carrier protein] (n-C18:1) -> Acyl carrier protein + 1,2-dioctadec-11-enoyl-sn-glycerol 3-phosphate in the cytosol. 1-octadec-7-enoyl-sn-glycerol 3-phosphate O-acyltransferase (n-C18:1) (EC 2.3.1.51), encoded by WP_008510340.1 or WP_008510341.1.
- CTP + H+ + 1,2-dioctadec-11-enoyl-sn-glycerol 3-phosphate -> CDP-1,2-dioctadec-11-enoylglycerol + Diphosphate in the cytosol. CDP-diacylglycerol synthetase (n-C18:1) (EC 2.7.7.41), encoded by WP_008508140.1 or WP_040626253.1.
- CDP-1,2-dioctadec-11-enoylglycerol + Glycerol 3-phosphate -> CMP + H+ + Phosphatidylglycerophosphate (dioctadec-11-enoyl, n-C18:1) in the cytosol. Phosphatidylglycerol synthase (n-C18:1) (EC 2.7.8.5), no gene assigned.
- H2O + Phosphatidylglycerophosphate (dioctadec-11-enoyl, n-C18:1) -> Phosphatidylglycerol (dioctadec-11-enoyl, n-C18:1) + Phosphate in the cytosol. Phosphatidylglycerol phosphate phosphatase (n-C18:1) (EC 3.1.3.27), encoded by WP_008511672.1.
- CDP-1,2-dioctadec-11-enoylglycerol + L-Serine -> CMP + H+ + Phosphatidylserine (dioctadec-11-enoyl, n-C18:1) in the cytosol. Phosphatidylserine syntase (n-C18:1) (EC 2.7.8.8), encoded by WP_008504845.1.
- H+ + Phosphatidylserine (dioctadec-11-enoyl, n-C18:1) -> CO2 + Phosphatidylethanolamine (dioctadec-11-enoyl, n-C18:1) in the cytosol. Phosphatidylserine decarboxylase (n-C18:1) (EC 4.1.1.65), encoded by WP_008508139.1.
- H2O + 1,2-dioctadec-11-enoyl-sn-glycerol 3-phosphate -> 1,2-Diacyl-sn-glycerol (dioctadec-11-enoyl, n-C18:1) + Phosphate in the cytosol. Phosphatidate phosphatase (n-C18:1), no gene assigned.
- 1,2-Diacyl-sn-glycerol (dioctadec-11-enoyl, n-C18:1) + ATP -> ADP + H+ + 1,2-dioctadec-11-enoyl-sn-glycerol 3-phosphate in the cytosol. Diacylglycerol kinase (n-C18:1), encoded by WP_008509388.1.
- 1,2-Diacyl-sn-glycerol (dihexadec-9-enoyl, n-C16:1) + ATP -> ADP + H+ + 1,2-dihexadec-9-enoyl-sn-glycerol 3-phosphate in the cytosol. Diacylglycerol kinase (n-C16:1), encoded by WP_008509388.1.
- Sn-Glycero-3-phosphoethanolamine + H2O -> Ethanolamine + Glycerol 3-phosphate + H+ in the cytosol. Glycerophosphodiester phosphodiesterase (Glycerophosphoethanolamine) (EC 3.1.4.46), encoded by WP_008504507.1 or WP_050982048.1.
- Dodecanoyl-ACP (n-C12:0ACP) + Glycerol 3-phosphate -> 1-dodecanoyl-sn-glycerol 3-phosphate + Acyl carrier protein in the cytosol. Glycerol-3-phosphate acyltransferase (C12:0) (EC 2.3.1.15), encoded by WP_008507001.1.
- Glycerol 3-phosphate + Myristoyl-ACP (n-C14:0ACP) -> 1-tetradecanoyl-sn-glycerol 3-phosphate + Acyl carrier protein in the cytosol. Glycerol-3-phosphate acyltransferase (C14:0) (EC 2.3.1.15), encoded by WP_008507001.1.
- Glycerol 3-phosphate + Palmitoyl-ACP (n-C16:0ACP) -> 1-hexadecanoyl-sn-glycerol 3-phosphate + Acyl carrier protein in the cytosol. Glycerol-3-phosphate acyltransferase (C16:0) (EC 2.3.1.15), encoded by WP_008504793.1 or WP_008507001.1 or WP_008511323.1.
- Glycerol 3-phosphate + Cis-hexadec-9-enoyl-[acyl-carrier protein] (n-C16:1) -> 1-hexadec-9-enoyl-sn-glycerol 3-phosphate + Acyl carrier protein in the cytosol. Glycerol-3-phosphate acyltransferase (C16:1) (EC 2.3.1.15), encoded by WP_008504793.1 or WP_008507001.1 or WP_008511323.1.
- Glycerol 3-phosphate + Octadecanoyl-ACP (n-C18:0ACP) -> 1-octadecanoyl-sn-glycerol 3-phosphate + Acyl carrier protein in the cytosol. Glycerol-3-phosphate acyltransferase (C18:0) (EC 2.3.1.15), encoded by WP_008504793.1 or WP_008507001.1 or WP_008511323.1.
- Glycerol 3-phosphate + Cis-octadec-11-enoyl-[acyl-carrier protein] (n-C18:1) -> 1-octadec-11-enoyl-sn-glycerol 3-phosphate + Acyl carrier protein in the cytosol. Glycerol-3-phosphate acyltransferase (C18:1) (EC 2.3.1.15), encoded by WP_008504793.1 or WP_008507001.1 or WP_008511323.1.
- Glycerol 3-phosphate + Nicotinamide adenine dinucleotide <-> Dihydroxyacetone phosphate + H+ + Nicotinamide adenine dinucleotide - reduced in the cytosol. Glycerol-3-phosphate dehydrogenase (NAD) (EC 1.1.1.94), encoded by WP_008511493.1.
- Glycerophosphoglycerol + H2O -> Glycerol + Glycerol 3-phosphate + H+ in the cytosol. Glycerophosphodiester phosphodiesterase (Glycerophosphoglycerol) (EC 3.1.4.46), encoded by WP_008504507.1 or WP_050982048.1.
- H2O + 1,2-dihexadec-9-enoyl-sn-glycerol 3-phosphate -> 1,2-Diacyl-sn-glycerol (dihexadec-9-enoyl, n-C16:1) + Phosphate in the periplasm. Phosphatidate phosphatase (periplasmic, n-C16:1), no gene assigned.
- H2O + Phosphatidylglycerophosphate (didodecanoyl, n-C12:0) -> Phosphatidylglycerol (didodecanoyl, n-C12:0) + Phosphate in the periplasm. Phosphatidylglycerol phosphate phosphatase (periplasm, n-C14:0) (EC 3.1.3.27), encoded by WP_008511672.1.
- H2O + Phosphatidylglycerol (didodecanoyl, n-C12:0) -> 1-Acyl-sn-glycero-3-phosphoglycerol (n-C12:0) + Dodecanoate (n-C12:0) + H+ in the periplasm. Phospholipase A2 (phosphatidylglycerol, n-C12:0) (periplasm), no gene assigned.
- 1-Acyl-sn-glycero-3-phosphoglycerol (n-C12:0) + H2O -> Dodecanoate (n-C12:0) + Glycerophosphoglycerol + H+ in the periplasm. Lysophospholipase L1 (2-acylglycerophosphoglycerol, n-C12:0) (periplasm), encoded by WP_008505986.1 or WP_008510524.1.
- Glycerophosphoglycerol + H2O -> Glycerol + Glycerol 3-phosphate + H+ in the periplasm. Glycerophosphodiester phosphodiesterase (Glycerophosphoglycerol) (EC 3.1.4.46), no gene assigned.
- H2O + Phosphatidylglycerophosphate (ditetradecanoyl, n-C14:0) -> Phosphatidylglycerol (ditetradecanoyl, n-C14:0) + Phosphate in the periplasm. Phosphatidylglycerol phosphate phosphatase (periplasm, n-C14:0), encoded by WP_008511672.1.
- H2O + Phosphatidylglycerol (ditetradecanoyl, n-C14:0) -> 1-Acyl-sn-glycero-3-phosphoglycerol (n-C14:0) + H+ + Tetradecanoate (n-C14:0) in the periplasm. Phospholipase A2 (phosphatidylglycerol, n-C14:0) (periplasm), no gene assigned.
- 1-Acyl-sn-glycero-3-phosphoglycerol (n-C14:0) + H2O -> Glycerophosphoglycerol + H+ + Tetradecanoate (n-C14:0) in the periplasm. Lysophospholipase L1 (2-acylglycerophosphoglycerol, n-C14:0) (periplasm), encoded by WP_008505986.1 or WP_008510524.1.
- H2O + Phosphatidylglycerophosphate (ditetradec-7-enoyl, n-C14:1) -> Phosphatidylglycerol (ditetradec-7-enoyl, n-C14:1) + Phosphate in the periplasm. Phosphatidylglycerol phosphate phosphatase (periplasm, n-C14:1), encoded by WP_008511672.1.
- H2O + Phosphatidylglycerol (ditetradec-7-enoyl, n-C14:1) -> 1-Acyl-sn-glycero-3-phosphoglycerol (n-C14:1) + H+ + Tetradecenoate (n-C14:1) in the periplasm. Phospholipase A2 (phosphatidylglycerol, n-C14:1) (periplasm), no gene assigned.
- 1-Acyl-sn-glycero-3-phosphoglycerol (n-C14:1) + H2O -> Glycerophosphoglycerol + H+ + Tetradecenoate (n-C14:1) in the periplasm. Lysophospholipase L1 (2-acylglycerophosphoglycerol, n-C14:1) (periplasm), encoded by WP_008505986.1 or WP_008510524.1.
- H2O + Phosphatidylglycerophosphate (dihexadecanoyl, n-C16:0) -> Phosphatidylglycerol (dihexadecanoyl, n-C16:0) + Phosphate in the periplasm. Phosphatidylglycerol phosphate phosphatase (periplasm, n-C16:0) (EC 3.1.3.27), encoded by WP_008511672.1.
- H2O + Phosphatidylglycerol (dihexadecanoyl, n-C16:0) -> 1-Acyl-sn-glycero-3-phosphoglycerol (n-C16:0) + H+ + Hexadecanoate (n-C16:0) in the periplasm. Phospholipase A2 (phosphatidylglycerol, n-C16:0) (periplasm), no gene assigned.
- 1-Acyl-sn-glycero-3-phosphoglycerol (n-C16:0) + H2O -> Glycerophosphoglycerol + H+ + Hexadecanoate (n-C16:0) in the periplasm. Lysophospholipase L1 (2-acylglycerophosphoglycerol, n-C16:0) (periplasm), encoded by WP_008505986.1 or WP_008510524.1.
- H2O + Phosphatidylglycerophosphate (dihexadec-9-enoyl, n-C16:1) -> Phosphatidylglycerol (dihexadec-9-enoyl, n-C16:1) + Phosphate in the periplasm. Phosphatidylglycerol phosphate phosphatase (periplasm, n-C16:1) (EC 3.1.3.27), encoded by WP_008511672.1.
- H2O + Phosphatidylglycerol (dihexadec-9-enoyl, n-C16:1) -> 1-Acyl-sn-glycero-3-phosphoglycerol (n-C16:1) + H+ + Hexadecenoate (n-C16:1) in the periplasm. Phospholipase A2 (phosphatidylglycerol, n-C16:1) (periplasm), no gene assigned.
- 1-Acyl-sn-glycero-3-phosphoglycerol (n-C16:1) + H2O -> Glycerophosphoglycerol + H+ + Hexadecenoate (n-C16:1) in the periplasm. Lysophospholipase L1 (2-acylglycerophosphoglycerol, n-C16:1) (periplasm), encoded by WP_008505986.1 or WP_008510524.1.
- H2O + Phosphatidylglycerophosphate (dioctadecanoyl, n-C18:0) -> Phosphatidylglycerol (dioctadecanoyl, n-C18:0) + Phosphate in the periplasm. Phosphatidylglycerol phosphate phosphatase (periplasm, n-C18:0) (EC 3.1.3.27), encoded by WP_008511672.1.
- H2O + Phosphatidylglycerol (dioctadecanoyl, n-C18:0) -> 1-Acyl-sn-glycero-3-phosphoglycerol (n-C18:0) + H+ + Octadecanoate (n-C18:0) in the periplasm. Phospholipase A2 (phosphatidylglycerol, n-C18:0) (periplasm), no gene assigned.
- 1-Acyl-sn-glycero-3-phosphoglycerol (n-C18:0) + H2O -> Glycerophosphoglycerol + H+ + Octadecanoate (n-C18:0) in the periplasm. Lysophospholipase L1 (2-acylglycerophosphoglycerol, n-C18:0) (periplasm), encoded by WP_008505986.1 or WP_008510524.1.
- H2O + Phosphatidylglycerophosphate (dioctadec-11-enoyl, n-C18:1) -> Phosphatidylglycerol (dioctadec-11-enoyl, n-C18:1) + Phosphate in the periplasm. Phosphatidylglycerol phosphate phosphatase (periplasm, n-C18:1) (EC 3.1.3.27), encoded by WP_008511672.1.
- H2O + Phosphatidylglycerol (dioctadec-11-enoyl, n-C18:1) -> 1-Acyl-sn-glycero-3-phosphoglycerol (n-C18:1) + H+ + Octadecenoate (n-C18:1) in the periplasm. Phospholipase A2 (phosphatidylglycerol, n-C18:1) (periplasm), no gene assigned.
- 1-Acyl-sn-glycero-3-phosphoglycerol (n-C18:1) + H2O -> Glycerophosphoglycerol + H+ + Octadecenoate (n-C18:1) in the periplasm. Lysophospholipase L1 (2-acylglycerophosphoglycerol, n-C18:1) (periplasm), encoded by WP_008505986.1 or WP_008510524.1.
- H2O + 1,2-didodecanoyl-sn-glycerol 3-phosphate -> 1-dodecanoyl-sn-glycerol 3-phosphate + Dodecanoate (n-C12:0) + H+ in the periplasm. Phospholipase A2 (phosphatidate, n-C12:0) (periplasm) (EC 3.1.1.4), no gene assigned.
- 1-dodecanoyl-sn-glycerol 3-phosphate + H2O -> Dodecanoate (n-C12:0) + Glycerol 3-phosphate + H+ in the periplasm. Lysophospholipase L1 (2-acylglycerophosphotidate, n-C12:0) (periplasm) (EC 3.1.1.5), encoded by WP_008505986.1 or WP_008510524.1.
- H2O + 1,2-ditetradecanoyl-sn-glycerol 3-phosphate -> 1-tetradecanoyl-sn-glycerol 3-phosphate + H+ + Tetradecanoate (n-C14:0) in the periplasm. Phospholipase A2 (phosphatidate, n-C14:0) (periplasm) (EC 3.1.1.4), no gene assigned.
- 1-tetradecanoyl-sn-glycerol 3-phosphate + H2O -> Glycerol 3-phosphate + H+ + Tetradecanoate (n-C14:0) in the periplasm. Lysophospholipase L1 (2-acylglycerophosphotidate, n-C14:0) (periplasm) (EC 3.1.1.5), encoded by WP_008505986.1 or WP_008510524.1.
- H2O + 1,2-ditetradec-7-enoyl-sn-glycerol 3-phosphate -> 1-tetradec-7-enoyl-sn-glycerol 3-phosphate + H+ + Tetradecenoate (n-C14:1) in the periplasm. Phospholipase A2 (phosphatidate, n-C14:1) (periplasm) (EC 3.1.1.4), no gene assigned.
- 1-tetradec-7-enoyl-sn-glycerol 3-phosphate + H2O -> Glycerol 3-phosphate + H+ + Tetradecenoate (n-C14:1) in the periplasm. Lysophospholipase L1 (2-acylglycerophosphotidate, n-C14:1) (periplasm) (EC 3.1.1.5), encoded by WP_008505986.1 or WP_008510524.1.
- H2O + 1,2-dihexadecanoyl-sn-glycerol 3-phosphate -> 1-hexadecanoyl-sn-glycerol 3-phosphate + H+ + Hexadecanoate (n-C16:0) in the periplasm. Phospholipase A2 (phosphatidate, n-C16:0) (periplasm) (EC 3.1.1.4), no gene assigned.
- 1-hexadecanoyl-sn-glycerol 3-phosphate + H2O -> Glycerol 3-phosphate + H+ + Hexadecanoate (n-C16:0) in the periplasm. Lysophospholipase L1 (2-acylglycerophosphotidate, n-C16:0) (periplasm) (EC 3.1.1.5), encoded by WP_008505986.1 or WP_008510524.1.
- H2O + 1,2-dihexadec-9-enoyl-sn-glycerol 3-phosphate -> 1-hexadec-9-enoyl-sn-glycerol 3-phosphate + H+ + Hexadecenoate (n-C16:1) in the periplasm. Phospholipase A2 (phosphatidate, n-C16:1) (periplasm), no gene assigned.
- 1-hexadec-9-enoyl-sn-glycerol 3-phosphate + H2O -> Glycerol 3-phosphate + H+ + Hexadecenoate (n-C16:1) in the periplasm. Lysophospholipase L1 (2-acylglycerophosphotidate, n-C16:1) (periplasm), encoded by WP_008505986.1 or WP_008510524.1.
- H2O + 1,2-dioctadecanoyl-sn-glycerol 3-phosphate -> 1-octadecanoyl-sn-glycerol 3-phosphate + H+ + Octadecanoate (n-C18:0) in the periplasm. Phospholipase A2 (phosphatidate, n-C18:0) (periplasm) (EC 3.1.1.4), no gene assigned.
- 1-octadecanoyl-sn-glycerol 3-phosphate + H2O -> Glycerol 3-phosphate + H+ + Octadecanoate (n-C18:0) in the periplasm. Lysophospholipase L1 (2-acylglycerophosphotidate, n-C18:0) (periplasm) (EC 3.1.1.5), encoded by WP_008505986.1 or WP_008510524.1.
- H2O + 1,2-dioctadec-11-enoyl-sn-glycerol 3-phosphate -> 1-octadec-11-enoyl-sn-glycerol 3-phosphate + H+ + Octadecenoate (n-C18:1) in the periplasm. Phospholipase A2 (phosphatidate, n-C18:1) (periplasm), no gene assigned.
- 1-octadec-11-enoyl-sn-glycerol 3-phosphate + H2O -> Glycerol 3-phosphate + H+ + Octadecenoate (n-C18:1) in the periplasm. Lysophospholipase L1 (2-acylglycerophosphotidate, n-C18:1) (periplasm), encoded by WP_008505986.1 or WP_008510524.1.
- H2O + Phosphatidylethanolamine (didodecanoyl, n-C12:0) -> 1-Acyl-sn-glycero-3-phosphoethanolamine (n-C12:0) + Dodecanoate (n-C12:0) + H+ in the periplasm. Phospholipase A2 (phosphatidylethanolamine, n-C12:0) (periplasm), no gene assigned.
- 1-Acyl-sn-glycero-3-phosphoethanolamine (n-C12:0) + H2O -> Dodecanoate (n-C12:0) + Sn-Glycero-3-phosphoethanolamine + H+ in the periplasm. Lysophospholipase L1 (2-acylglycerophosphoethanolamine, n-C12:0) (periplasm), encoded by WP_008505986.1 or WP_008510524.1.
- H2O + Phosphatidylethanolamine (ditetradecanoyl, n-C14:0) -> 1-Acyl-sn-glycero-3-phosphoethanolamine (n-C14:0) + H+ + Tetradecanoate (n-C14:0) in the periplasm. Phospholipase A2 (phosphatidylethanolamine, n-C14:0) (periplasm), no gene assigned.
- 1-Acyl-sn-glycero-3-phosphoethanolamine (n-C14:0) + H2O -> Sn-Glycero-3-phosphoethanolamine + H+ + Tetradecanoate (n-C14:0) in the periplasm. Lysophospholipase L1 (2-acylglycerophosphoethanolamine, n-C14:0) (periplasm), encoded by WP_008505986.1 or WP_008510524.1.
- H2O + Phosphatidylethanolamine (ditetradec-7-enoyl, n-C14:1) -> 1-Acyl-sn-glycero-3-phosphoethanolamine (n-C14:1) + H+ + Tetradecenoate (n-C14:1) in the periplasm. Phospholipase A2 (phosphatidylethanolamine, n-C14:1) (periplasm), no gene assigned.
- 1-Acyl-sn-glycero-3-phosphoethanolamine (n-C14:1) + H2O -> Sn-Glycero-3-phosphoethanolamine + H+ + Tetradecenoate (n-C14:1) in the periplasm. Lysophospholipase L1 (2-acylglycerophosphoethanolamine, n-C14:1) (periplasm), encoded by WP_008505986.1 or WP_008510524.1.
- H2O + Phosphatidylethanolamine (dihexadecanoyl, n-C16:0) -> 1-Acyl-sn-glycero-3-phosphoethanolamine (n-C16:0) + H+ + Hexadecanoate (n-C16:0) in the periplasm. Phospholipase A2 (phosphatidylethanolamine, n-C16:0) (periplasm), no gene assigned.
- 1-Acyl-sn-glycero-3-phosphoethanolamine (n-C16:0) + H2O -> Sn-Glycero-3-phosphoethanolamine + H+ + Hexadecanoate (n-C16:0) in the periplasm. Lysophospholipase L1 (2-acylglycerophosphoethanolamine, n-C16:0) (periplasm), encoded by WP_008505986.1 or WP_008510524.1.
- H2O + Phosphatidylethanolamine (dihexadec-9enoyl, n-C16:1) -> 1-Acyl-sn-glycero-3-phosphoethanolamine (n-C16:1) + H+ + Hexadecenoate (n-C16:1) in the periplasm. Phospholipase A2 (phosphatidylethanolamine, n-C16:1) (periplasm), no gene assigned.
- 1-Acyl-sn-glycero-3-phosphoethanolamine (n-C16:1) + H2O -> Sn-Glycero-3-phosphoethanolamine + H+ + Hexadecenoate (n-C16:1) in the periplasm. Lysophospholipase L1 (2-acylglycerophosphoethanolamine, n-C16:1) (periplasm), encoded by WP_008505986.1 or WP_008510524.1.
- H2O + Phosphatidylethanolamine (dioctadecanoyl, n-C18:0) -> 1-Acyl-sn-glycero-3-phosphoethanolamine (n-C18:0) + H+ + Octadecanoate (n-C18:0) in the periplasm. Phospholipase A2 (phosphatidylethanolamine, n-C18:0) (periplasm), no gene assigned.
- 1-Acyl-sn-glycero-3-phosphoethanolamine (n-C18:0) + H2O -> Sn-Glycero-3-phosphoethanolamine + H+ + Octadecanoate (n-C18:0) in the periplasm. Lysophospholipase L1 (2-acylglycerophosphoethanolamine, n-C18:0) (periplasm), encoded by WP_008505986.1 or WP_008510524.1.
- H2O + Phosphatidylethanolamine (dioctadec-11-enoyl, n-C18:1) -> 1-Acyl-sn-glycero-3-phosphoethanolamine (n-C18:1) + H+ + Octadecenoate (n-C18:1) in the periplasm. Phospholipase A2 (phosphatidylethanolamine, n-C18:1) (periplasm), no gene assigned.
- 1-Acyl-sn-glycero-3-phosphoethanolamine (n-C18:1) + H2O -> Sn-Glycero-3-phosphoethanolamine + H+ + Octadecenoate (n-C18:1) in the periplasm. Lysophospholipase L1 (2-acylglycerophosphoethanolamine, n-C18:1) (periplasm), encoded by WP_008505986.1 or WP_008510524.1.

Genes: WP_008511889.1, WP_008507001.1, WP_008510340.1, WP_008510341.1, WP_008507617.1, WP_008511323.1, WP_008511835.1, WP_008509388.1, WP_008508140.1, WP_040626253.1, WP_008504793.1, WP_008511493.1, WP_008504507.1, WP_050982048.1, WP_008505986.1, WP_008510524.1, WP_008509996.1, WP_008511672.1, WP_008508139.1, WP_008504845.1

Subsystem: Glycerophospholipid metabolism